Pyruvate fermentation to lactate in Ooceraea biroi

Class: Fermentation. Proteins placed by automatic annotation (unreviewed entries).

Sub-pathway: (S)-lactate from pyruvate
Step 1 of 1: L-lactate dehydrogenase (EC 1.1.1.27). Genes: X777_09821 (A0A026W5X6), X777_09822 (A0A026W644)
  (S)-lactate + NAD(+) = pyruvate + NADH + H(+) [RHEA:23444]
